Lipoic acid metabolism - Dipodomys ordii (Ord's kangaroo rat)
KEGG pathway dord00785
Organism: Dipodomys ordii (Ord's kangaroo rat) (Eukaryotes > Animals > Mammals > Rodents)
Genes are placed on KEGG's reference pathway by orthology. The organism may not use every step.
Class: Metabolism > Metabolism of cofactors and vitamins

[Pyruvate oxidation, pyruvate => acetyl-CoA (module M00307, complete in this genome)]
(1) Pyruvate + Thiamin diphosphate => 2-(alpha-Hydroxyethyl)thiamine diphosphate. Pyruvate + Thiamin diphosphate <=> 2-(alpha-Hydroxyethyl)thiamine diphosphate + CO2 (R00014, EC 1.2.4.1). Catalysed by pyruvate dehydrogenase E1 component subunit alpha: Pdha1 (105993301), 105995863; pyruvate dehydrogenase E1 component subunit beta: Pdhb (105981343).
(2) 2-(alpha-Hydroxyethyl)thiamine diphosphate + Enzyme N6-(lipoyl)lysine <=> [Dihydrolipoyllysine-residue acetyltransferase] S-acetyldihydrolipoyllysine + Thiamin diphosphate (R03270, EC 1.2.4.1). Catalysed by pyruvate dehydrogenase E1 component subunit alpha: Pdha1, 105995863; pyruvate dehydrogenase E1 component subunit beta: Pdhb.
(3) [Dihydrolipoyllysine-residue acetyltransferase] S-acetyldihydrolipoyllysine => Acetyl-CoA + Enzyme N6-(dihydrolipoyl)lysine. Acetyl-CoA + Enzyme N6-(dihydrolipoyl)lysine <=> CoA + [Dihydrolipoyllysine-residue acetyltransferase] S-acetyldihydrolipoyllysine (R02569, EC 2.3.1.12). Catalysed by pyruvate dehydrogenase E2 component (dihydrolipoyllysine-residue acetyltransferase): Dlat (105980845).
  Alternative to steps 1-3: Pyruvate => Acetyl-CoA. Pyruvate + CoA + NAD+ <=> Acetyl-CoA + CO2 + NADH + H+ (R00209, EC 1.2.1.104). Catalysed by pyruvate dehydrogenase E1 component subunit alpha: Pdha1, 105995863; pyruvate dehydrogenase E1 component subunit beta: Pdhb; dihydrolipoyl dehydrogenase: Dld (105999644); pyruvate dehydrogenase E2 component (dihydrolipoyllysine-residue acetyltransferase): Dlat.
(4) Enzyme N6-(dihydrolipoyl)lysine <=> Enzyme N6-(lipoyl)lysine. Enzyme N6-(dihydrolipoyl)lysine + NAD+ <=> Enzyme N6-(lipoyl)lysine + NADH + H+ (R07618, EC 1.8.1.4). Catalysed by dihydrolipoyl dehydrogenase: Dld.

[Glycine cleavage system (module M00621, complete in this genome)]
(1) Glycine + Lipoylprotein <=> [Protein]-S8-aminomethyldihydrolipoyllysine + CO2 (R03425, EC 1.4.4.2). Catalysed by glycine cleavage system P protein (glycine dehydrogenase): Gldc (105993235).
(2) [Protein]-S8-aminomethyldihydrolipoyllysine + Tetrahydrofolate <=> Dihydrolipoylprotein + 5,10-Methylenetetrahydrofolate + Ammonia (R04125, EC 2.1.2.10). Catalysed by glycine cleavage system T protein (aminomethyltransferase): Amt (105994566).
(3) Dihydrolipoylprotein <=> Lipoylprotein. Dihydrolipoylprotein + NAD+ <=> Lipoylprotein + NADH + H+ (R03815, EC 1.8.1.4). Catalysed by dihydrolipoyl dehydrogenase: Dld.
(4) From the substrate of step 2: Glycine + Tetrahydrofolate => Ammonia + 5,10-Methylenetetrahydrofolate. Glycine + Tetrahydrofolate + NAD+ <=> 5,10-Methylenetetrahydrofolate + Ammonia + CO2 + NADH + H+ (R01221, EC 1.4.1.27). Catalysed by glycine cleavage system P protein (glycine dehydrogenase): Gldc; dihydrolipoyl dehydrogenase: Dld; glycine cleavage system T protein (aminomethyltransferase): Amt; glycine cleavage system H protein: Gcsh (105983028).

[Lipoic acid biosynthesis, animals and bacteria, octanoyl-ACP => dihydrolipoyl-H => dihydrolipoyl-E2 (module M00883, complete in this genome)]
(1) Octanoyl-[acp] => [Glycine cleavage system H]-N6-octanoyl-L-lysine. Octanoyl-[acp] + Glycine cleavage system H <=> [Glycine cleavage system H]-N6-octanoyl-L-lysine + Acyl-carrier protein (R12428, EC 2.3.1.181). Catalysed by lipoyl(octanoyl) transferase 2: Lipt2 (105983964).
(2) [Glycine cleavage system H]-N6-octanoyl-L-lysine => Dihydrolipoylprotein. [Glycine cleavage system H]-N6-octanoyl-L-lysine + [Fe-S] cluster scaffold protein carrying a [4Fe-4S]2+ cluster + 2 S-Adenosyl-L-methionine + 2 Reduced [2Fe-2S] ferredoxin + 8 H+ <=> Dihydrolipoylprotein + [Fe-S] cluster scaffold protein + 2 Hydrogen sulfide + 4 Fe2+ + 2 L-Methionine + 2 5'-Deoxyadenosine + 2 Oxidized [2Fe-2S] ferredoxin (R12424, EC 2.8.1.8). Catalysed by lipoyl synthase: Lias (105980167).
(3) Dihydrolipoylprotein => Enzyme N6-(dihydrolipoyl)lysine. Dihydrolipoylprotein + Lipoyl-carrier protein E2 <=> Glycine cleavage system H + Enzyme N6-(dihydrolipoyl)lysine (R12432, EC 2.3.1.204). Catalysed by lipoyltransferase 1: Lipt1 (105988293).

[Lipoic acid biosynthesis, plants and bacteria, octanoyl-ACP => dihydrolipoyl-E2/H (module M00881, partly present)]
(1) Octanoyl-[acp] => [Lipoyl-carrier protein E2]-N6-octanoyl-L-lysine. Octanoyl-[acp] + Lipoyl-carrier protein E2 <=> [Lipoyl-carrier protein E2]-N6-octanoyl-L-lysine + Acyl-carrier protein (R12427, EC 2.3.1.181). Catalysed by lipoyltransferase 1: Lipt1.
(2) [Lipoyl-carrier protein E2]-N6-octanoyl-L-lysine => Enzyme N6-(dihydrolipoyl)lysine. [Lipoyl-carrier protein E2]-N6-octanoyl-L-lysine + [Fe-S] cluster scaffold protein carrying a [4Fe-4S]2+ cluster + 2 S-Adenosyl-L-methionine + 2 Reduced [2Fe-2S] ferredoxin + 8 H+ <=> Enzyme N6-(dihydrolipoyl)lysine + [Fe-S] cluster scaffold protein + 2 Hydrogen sulfide + 4 Fe2+ + 2 L-Methionine + 2 5'-Deoxyadenosine + 2 Oxidized [2Fe-2S] ferredoxin (R12423, EC 2.8.1.8). Catalysed by lipoyl synthase: Lias.
(3) From the substrate of step 1: Octanoyl-[acp] => [Glycine cleavage system H]-N6-octanoyl-L-lysine. Reaction R12428 (Lipt2), as in step 1 of module M00883.
(4) [Glycine cleavage system H]-N6-octanoyl-L-lysine => Dihydrolipoylprotein. Reaction R12424 (Lias), as in step 2 of module M00883.

[Further reactions]
  Links Enzyme N6-(dihydrolipoyl)lysine + 2-Methylpropanoyl-CoA and [Dihydrolipoyllysine-residue (2-methylpropanoyl)transferase] S-(2-methylpropanoyl)dihydrolipoyllysine. 2-Methylpropanoyl-CoA + Enzyme N6-(dihydrolipoyl)lysine <=> CoA + [Dihydrolipoyllysine-residue (2-methylpropanoyl)transferase] S-(2-methylpropanoyl)dihydrolipoyllysine (R02662, EC 2.3.1.168). Catalysed by 2-oxoisovalerate dehydrogenase E2 component (dihydrolipoyl transacylase): Dbt (105997096).
  Links Enzyme N6-(dihydrolipoyl)lysine + (S)-2-Methylbutanoyl-CoA and [Dihydrolipoyllysine-residue (2-methylpropanoyl)transferase] S-(2-methylbutanoyl)dihydrolipoyllysine. (S)-2-Methylbutanoyl-CoA + Enzyme N6-(dihydrolipoyl)lysine <=> CoA + [Dihydrolipoyllysine-residue (2-methylpropanoyl)transferase] S-(2-methylbutanoyl)dihydrolipoyllysine (R03174, EC 2.3.1.168). Catalysed by 2-oxoisovalerate dehydrogenase E2 component (dihydrolipoyl transacylase): Dbt.
  Links Enzyme N6-(dihydrolipoyl)lysine + 3-Methylbutanoyl-CoA and [Dihydrolipoyllysine-residue (2-methylpropanoyl)transferase] S-(3-methylbutanoyl)dihydrolipoyllysine. 3-Methylbutanoyl-CoA + Enzyme N6-(dihydrolipoyl)lysine <=> CoA + [Dihydrolipoyllysine-residue (2-methylpropanoyl)transferase] S-(3-methylbutanoyl)dihydrolipoyllysine (R04097, EC 2.3.1.168). Catalysed by 2-oxoisovalerate dehydrogenase E2 component (dihydrolipoyl transacylase): Dbt.
  2-Oxoglutarate + Thiamin diphosphate => 3-Carboxy-1-hydroxypropyl-ThPP. 2-Oxoglutarate + Thiamin diphosphate <=> 3-Carboxy-1-hydroxypropyl-ThPP + CO2 (R00621, EC 1.2.4.2). Catalysed by 2-oxoglutarate dehydrogenase E1 component: Ogdh (105998289), Ogdhl (106001029).
  3-Carboxy-1-hydroxypropyl-ThPP + Enzyme N6-(lipoyl)lysine <=> [Dihydrolipoyllysine-residue succinyltransferase] S-succinyldihydrolipoyllysine + Thiamin diphosphate (R03316, EC 1.2.4.2). Catalysed by 2-oxoglutarate dehydrogenase E1 component: Ogdh, Ogdhl.
  Links Thiamin diphosphate + 3-Methyl-2-oxobutanoic acid and 2-Methyl-1-hydroxypropyl-ThPP. 3-Methyl-2-oxobutanoic acid + Thiamin diphosphate <=> 2-Methyl-1-hydroxypropyl-ThPP + CO2 (R07599, EC 1.2.4.4). Catalysed by 2-oxoisovalerate dehydrogenase E1 component subunit alpha: Bckdha (106000908); 2-oxoisovalerate dehydrogenase E1 component subunit beta: Bckdhb (105997749).
  Links 2-Methyl-1-hydroxypropyl-ThPP + Enzyme N6-(lipoyl)lysine and Thiamin diphosphate + [Dihydrolipoyllysine-residue (2-methylpropanoyl)transferase] S-(2-methylpropanoyl)dihydrolipoyllysine. 2-Methyl-1-hydroxypropyl-ThPP + Enzyme N6-(lipoyl)lysine <=> [Dihydrolipoyllysine-residue (2-methylpropanoyl)transferase] S-(2-methylpropanoyl)dihydrolipoyllysine + Thiamin diphosphate (R07600, EC 1.2.4.4). Catalysed by 2-oxoisovalerate dehydrogenase E1 component subunit alpha: Bckdha; 2-oxoisovalerate dehydrogenase E1 component subunit beta: Bckdhb.
  Links Thiamin diphosphate + 4-Methyl-2-oxopentanoate and 3-Methyl-1-hydroxybutyl-ThPP. 4-Methyl-2-oxopentanoate + Thiamin diphosphate <=> 3-Methyl-1-hydroxybutyl-ThPP + CO2 (R07601, EC 1.2.4.4). Catalysed by 2-oxoisovalerate dehydrogenase E1 component subunit alpha: Bckdha; 2-oxoisovalerate dehydrogenase E1 component subunit beta: Bckdhb.
  Links 3-Methyl-1-hydroxybutyl-ThPP + Enzyme N6-(lipoyl)lysine and Thiamin diphosphate + [Dihydrolipoyllysine-residue (2-methylpropanoyl)transferase] S-(3-methylbutanoyl)dihydrolipoyllysine. 3-Methyl-1-hydroxybutyl-ThPP + Enzyme N6-(lipoyl)lysine <=> [Dihydrolipoyllysine-residue (2-methylpropanoyl)transferase] S-(3-methylbutanoyl)dihydrolipoyllysine + Thiamin diphosphate (R07602, EC 1.2.4.4). Catalysed by 2-oxoisovalerate dehydrogenase E1 component subunit alpha: Bckdha; 2-oxoisovalerate dehydrogenase E1 component subunit beta: Bckdhb.
  Links Thiamin diphosphate + (S)-3-Methyl-2-oxopentanoic acid and 2-Methyl-1-hydroxybutyl-ThPP. (S)-3-Methyl-2-oxopentanoic acid + Thiamin diphosphate <=> 2-Methyl-1-hydroxybutyl-ThPP + CO2 (R07603, EC 1.2.4.4). Catalysed by 2-oxoisovalerate dehydrogenase E1 component subunit alpha: Bckdha; 2-oxoisovalerate dehydrogenase E1 component subunit beta: Bckdhb.
  Links 2-Methyl-1-hydroxybutyl-ThPP + Enzyme N6-(lipoyl)lysine and Thiamin diphosphate + [Dihydrolipoyllysine-residue (2-methylpropanoyl)transferase] S-(2-methylbutanoyl)dihydrolipoyllysine. 2-Methyl-1-hydroxybutyl-ThPP + Enzyme N6-(lipoyl)lysine <=> [Dihydrolipoyllysine-residue (2-methylpropanoyl)transferase] S-(2-methylbutanoyl)dihydrolipoyllysine + Thiamin diphosphate (R07604, EC 1.2.4.4). Catalysed by 2-oxoisovalerate dehydrogenase E1 component subunit alpha: Bckdha; 2-oxoisovalerate dehydrogenase E1 component subunit beta: Bckdhb.
  Thiamin diphosphate + 2-Oxoadipate => 4-Carboxy-1-hydroxybutyryl-ThPP. 2-Oxoadipate + Thiamin diphosphate <=> 4-Carboxy-1-hydroxybutyryl-ThPP + CO2 (R13166, EC 1.2.4.-). Catalysed by 2-oxoadipate dehydrogenase E1 component: Dhtkd1 (105984544).
  4-Carboxy-1-hydroxybutyryl-ThPP + Enzyme N6-(lipoyl)lysine <=> [Dihydrolipoyllysine-residue succinyltransferase] S-glutaryldihydrolipoyllysine + Thiamin diphosphate (R13167, EC 1.2.4.-). Catalysed by 2-oxoadipate dehydrogenase E1 component: Dhtkd1.
  [Dihydrolipoyllysine-residue succinyltransferase] S-glutaryldihydrolipoyllysine => Enzyme N6-(dihydrolipoyl)lysine + Glutaryl-CoA. Glutaryl-CoA + Enzyme N6-(dihydrolipoyl)lysine <=> CoA + [Dihydrolipoyllysine-residue succinyltransferase] S-glutaryldihydrolipoyllysine (R02571, EC 2.3.1.61). Catalysed by 2-oxoglutarate dehydrogenase E2 component (dihydrolipoamide succinyltransferase): Dlst (105985508).
  [Dihydrolipoyllysine-residue succinyltransferase] S-succinyldihydrolipoyllysine => Succinyl-CoA + Enzyme N6-(dihydrolipoyl)lysine. Succinyl-CoA + Enzyme N6-(dihydrolipoyl)lysine <=> CoA + [Dihydrolipoyllysine-residue succinyltransferase] S-succinyldihydrolipoyllysine (R02570, EC 2.3.1.61). Catalysed by 2-oxoglutarate dehydrogenase E2 component (dihydrolipoamide succinyltransferase): Dlst.
  (R)-Lipoate => Lipoyl-AMP. ATP + (R)-Lipoate <=> Diphosphate + Lipoyl-AMP (R07770, EC 6.3.1.20). Catalysed by medium-chain acyl-CoA ligase / lipoate-activating enzyme: 105982171.
  Lipoyl-AMP => Enzyme N6-(lipoyl)lysine. Lipoyl-AMP + Lipoyl-carrier protein E2 <=> Enzyme N6-(lipoyl)lysine + AMP (R12450). Catalysed by lipoyltransferase 1: Lipt1.

[Modules complete in this genome]
  Glycine cleavage system (M00621)
  Pyruvate oxidation, pyruvate => acetyl-CoA (M00307)
  Lipoic acid biosynthesis, eukaryotes, octanoyl-ACP => dihydrolipoyl-H (M00882)
  Lipoic acid biosynthesis, animals and bacteria, octanoyl-ACP => dihydrolipoyl-H => dihydrolipoyl-E2 (M00883)
